One subsystem of AGORA2 Novosphingobium aricivorans DSM 12444, a genome-scale metabolic model of Novosphingobium aricivorans DSM 12444, version 2.01: 41 reactions and 47 genes.
Reactions are grouped by the subsystem they have in other AGORA2 strains.

- (R)-2,3-Dihydroxy-3-methylpentanoate + NADP+ <-> (R)-3-Hydroxy-3-methyl-2-oxopentanoate + H+ + NADPH in the cytoplasm. (R)-2,3-Dihydroxy-3-methylpentanoate:NADP+ oxidoreductase (EC 1.1.1.86), encoded by SARO_RS11385.
- (S)-2-Aceto-2-hydroxybutanoate <-> (R)-3-Hydroxy-3-methyl-2-oxopentanoate in the cytoplasm. (S)-2-Aceto-2-hydroxybutanoate isomerase (EC 1.1.1.86, 5.4.99.3), encoded by SARO_RS11385.
- 2-methylbutanoyl-CoA(4-) + dihydrolipoamide <-> S-(2-Methylbutanoyl)-dihydrolipoamide + CoA in the cytoplasm. (S)-2-methylbutanoyl-CoA:enzyme N6-(dihydrolipoyl)lysine S-(2-methylbutanoyl)transferase (EC 2.3.1.168), encoded by SARO_RS19590 or SARO_RS09915.
- dihydrolipoamide + Isovaleryl-CoA <-> S-(2-Methylbutanoyl)-dihydrolipoamide + CoA in the cytoplasm. 3-methylbutanoyl-CoA:enzyme N6-(dihydrolipoyl)lysine (EC 2.3.1.168), encoded by SARO_RS09915 or SARO_RS19590.
- 2-Methyl-1-hydroxybutyl-TPP + lipoamide <-> S-(2-Methylbutanoyl)-dihydrolipoamide + Thiamine diphosphate in the cytoplasm. LPAMMBT2 (EC 1.2.4.4), encoded by (SARO_RS05210 or SARO_RS09920) and (SARO_RS09925 or SARO_RS05210).
- 3-methyl-2-oxobutanoate + H+ + Thiamine diphosphate -> 2-Methyl-1-hydroxypropyl-TPP + CO2 in the cytoplasm. Branched-chain alpha-keto acid dehydrogenase, E1 component, beta subunit (EC 1.2.4.4), encoded by (SARO_RS05210 or SARO_RS09920) and (SARO_RS05210 or SARO_RS09925).
- 2-Methyl-1-hydroxypropyl-TPP + lipoamide <-> S-(2-Methylpropanoyl)-dihydrolipoamide + Thiamine diphosphate in the cytoplasm. LPAMMPT (EC 1.2.4.4), encoded by (SARO_RS09925 or SARO_RS05210) and (SARO_RS09920 or SARO_RS05210).
- dihydrolipoamide + isobutyryl-CoA(4-) <-> S-(2-Methylpropanoyl)-dihydrolipoamide + CoA in the cytoplasm. 2-methylpropanoyl-coa[c]:enzyme N6-(dihydrolipoyl)lysine (EC 2.3.1.168), encoded by SARO_RS19590 or SARO_RS09915.
- 3-methyl-2-oxopentanoate + H+ + Thiamine diphosphate -> 2-Methyl-1-hydroxybutyl-TPP + CO2 in the cytoplasm. 3 methyl 2 oxopentanoate decarboxylase (EC 1.2.4.4), encoded by (SARO_RS09920 or SARO_RS05210) and (SARO_RS05210 or SARO_RS09925).
- 4-methyl-2-oxopentanoate + H+ + Thiamine diphosphate -> 3-Methyl-1-hydroxybutyl-TPP + CO2 in the cytoplasm. 4-methyl-2-oxopentanoate decarboxylase (EC 1.2.4.4), encoded by (SARO_RS05210 or SARO_RS09925) and (SARO_RS09920 or SARO_RS05210).
- 3-Methyl-1-hydroxybutyl-TPP + lipoamide <-> S-(3-Methylbutanoyl)-dihydrolipoamide + Thiamine diphosphate in the cytoplasm. LPAMMBT (EC 1.2.4.4), encoded by (SARO_RS05210 or SARO_RS09920) and (SARO_RS05210 or SARO_RS09925).
- 2-Oxobutanoate + Hydroxy ethyl Thiamin diphosphate <-> (S)-2-Aceto-2-hydroxybutanoate + Thiamine diphosphate in the cytoplasm. (S)-2-Aceto-2-hydroxybutanoate pyruvate-lyase (carboxylating) (EC 2.2.1.6), encoded by SARO_RS11375 and SARO_RS11380.
- H+ + Pyruvate + Thiamine diphosphate -> CO2 + Hydroxy ethyl Thiamin diphosphate in the cytoplasm. pyruvatethiamin diphosphate acetaldehydetransferase (EC 2.2.1.6), encoded by (SARO_RS11375 and SARO_RS11380) or (SARO_RS09570 and (SARO_RS09565 or SARO_RS19580)).
- (S)-2-Acetolactate + Thiamine diphosphate <-> Hydroxy ethyl Thiamin diphosphate + Pyruvate in the cytoplasm. 2-Acetolactate pyruvate-lyase (carboxylating) (EC 2.2.1.6), encoded by SARO_RS11380 and SARO_RS11375.
- Pyruvate + L-valine <-> 3-methyl-2-oxobutanoate + L-alanine in the cytoplasm. Valine-pyruvate aminotransferase, reversible (EC 2.6.1.66), encoded by SARO_RS12655.
- 3-Carboxy-3-hydroxy-4-methylpentanoate + CoA + H+ <-> 3-methyl-2-oxobutanoate + Acetyl-CoA + H2O in the cytoplasm. 3-methyl-2-oxobutanoate synthase (EC 2.3.3.13, 4.1.3.12), encoded by SARO_RS11405.
- 2-Oxoglutarate + L-valine <-> 3-methyl-2-oxobutanoate + L-glutamate in the cytoplasm. Valine Transaminase (EC 2.6.1.42, 2.6.1.6), encoded by SARO_RS13560.
- 2-Oxoglutarate + L-isoleucine <-> 3-methyl-2-oxopentanoate + L-glutamate in the cytoplasm. Isoleucine Transaminase (EC 2.6.1.42), encoded by SARO_RS13560.
- 2-Oxoglutarate + L-leucine <-> 4-methyl-2-oxopentanoate + L-glutamate in the cytoplasm. Leucine Transaminase (EC 2.6.1.42, 2.6.1.6, 2.6.1.67), encoded by SARO_RS13560.
- 4-methyl-2-oxopentanoate + CoA + NAD+ <-> CO2 + Isovaleryl-CoA + NADH in the cytoplasm. 2-oxoisovalerate dehydrogenase (acylating; 4-methyl-2-oxopentaoate) (EC 1.2.1.25), no gene assigned.
- FAD + Isovaleryl-CoA <-> 3-methylbut-2-enoyl-CoA(4-) + FADH2 in the cytoplasm. 3-Methylbutanoyl-CoA:(acceptor) 2,3-oxidoreductase (EC 1.3.8.4), encoded by SARO_RS08250 or SARO_RS04975.
- 3-methylbut-2-enoyl-CoA(4-) + ATP + Bicarbonate <-> trans-3-methylglutaconyl-CoA(5-) + ADP + H+ + phosphate in the cytoplasm. Methylcrotonyl-CoA carboxylase (EC 6.4.1.4), encoded by SARO_RS08235 or (unknown gene and SARO_RS08240).
- S-Acetyldihydrolipoamide + Thiamine diphosphate -> Hydroxy ethyl Thiamin diphosphate + lipoamide in the cytoplasm. Lipoamide synthase (EC 1.2.4.1), encoded by (SARO_RS19580 or SARO_RS09565) and SARO_RS09570.
- 2-methylbutanoyl-CoA(4-) + FAD <-> 2-methylcrotonoyl-CoA(4-) + FADH2 in the cytoplasm. (S)-2-methylbutanoyl-coa[c]:acceptor 2,3-oxidoreductase (EC 1.3.8.1, 1.3.8.7, 1.3.99.12), encoded by SARO_RS04295.
- (S)-3-Hydroxyisobutyryl-CoA + H2O -> 3-hydroxy-2-methylpropanoate + CoA + H+ in the cytoplasm. 3-hydroxyisobutyryl-CoA hydrolase (EC 3.1.2.4), encoded by SARO_RS04300 or SARO_RS04305.
- 3-hydroxy-2-methylpropanoate + NAD+ -> 2-methyl-3-oxopropanoate + H+ + NADH in the cytoplasm. 3 hydroxyisobutyrate dehydrogenase (EC 1.1.1.31), encoded by SARO_RS04310 or SARO_RS02760 or SARO_RS04350.
- 2-methyl-3-oxopropanoate + CoA + NAD+ -> CO2 + NADH + Propanoyl-CoA in the cytoplasm. methylmalonate-semialdehyde dehydrogenase (EC 1.2.1.27), encoded by SARO_RS04280.
- 2 2-methylbutanoyl-CoA(4-) + O2 -> 2 2-methylcrotonoyl-CoA(4-) + 2 H2O in the cytoplasm. (S)-2-methylbutanoyl-CoA:oxygen 2,3-oxidoreductase (EC 1.3.8.1), encoded by SARO_RS19660 or SARO_RS06105 or SARO_RS01415 or SARO_RS00655 or SARO_RS08545 or SARO_RS06120 or SARO_RS19000 or SARO_RS19805.
- 2 isobutyryl-CoA(4-) + O2 -> 2 2-Methylprop-2-enoyl-CoA + 2 H2O in the cytoplasm. acyl-CoA dehydrogenase (Isobutiryl-CoA) (EC 1.3.8.1), encoded by SARO_RS19000 or SARO_RS19805 or SARO_RS08545 or SARO_RS06120.
- FAD + isobutyryl-CoA(4-) <-> 2-Methylprop-2-enoyl-CoA + FADH2 in the cytoplasm. 2-Methylpropanoyl-coa[c]:(acceptor) 2,3-oxidoreductase (EC 1.3.8.1, 1.3.8.7, 1.3.99.12), encoded by SARO_RS04295.
- (R)-2,3-Dihydroxy-3-methylbutanoate -> 3-methyl-2-oxobutanoate + H2O in the cytoplasm. dihydroxy-acid dehydratase (2,3-dihydroxy-3-methylbutanoate) (EC 4.2.1.9), encoded by SARO_RS08930.
- (R)-2,3-Dihydroxy-3-methylpentanoate -> 3-methyl-2-oxopentanoate + H2O in the cytoplasm. Dihydroxy-acid dehydratase (2,3-dihydroxy-3-methylpentanoate) (EC 4.2.1.9), encoded by SARO_RS08930.
- 3-Carboxy-2-hydroxy-4-methylpentanoate + NAD+ <-> 3-Carboxy-4-methyl-2-oxopentanoate + H+ + NADH in the cytoplasm. 3-isopropylmalate dehydrogenase (EC 1.1.1.85), encoded by SARO_RS13515.
- 3-Carboxy-2-hydroxy-4-methylpentanoate <-> 2-Isopropylmaleate + H2O in the cytoplasm. 3-isopropylmalate dehydratase (EC 4.2.1.33), encoded by SARO_RS05850 or SARO_RS05835 or (SARO_RS05850 and SARO_RS05835).
- 2-Isopropylmaleate + H2O <-> 3-Carboxy-3-hydroxy-4-methylpentanoate in the cytoplasm. 2-isopropylmalate hydratase (EC 4.2.1.33), encoded by SARO_RS05850 or SARO_RS05835 or (SARO_RS05835 and SARO_RS05850).
- (R)-2,3-Dihydroxy-3-methylbutanoate + NADP+ <-> (S)-2-Acetolactate + H+ + NADPH in the cytoplasm. ketol-acid reductoisomerase (2,3-dihydroxy-3-methylbutanoate) (EC 1.1.1.86), encoded by SARO_RS11385.
- (S)-2-Acetolactate <-> 2-Oxo-3-hydroxyisovalerate in the cytoplasm. (S)-2-Acetolactate isomerase (EC 5.4.99.3, 1.1.1.86), encoded by SARO_RS11385.
- (R)-2,3-Dihydroxy-3-methylbutanoate + NADP+ <-> 2-Oxo-3-hydroxyisovalerate + H+ + NADPH in the cytoplasm. ketol-acid reductoisomerase (2,3-dihydroxy-3-methylbutanoate) (EC 1.1.1.86), encoded by SARO_RS11385.
- 2-methylacetoacetyl-CoA(4-) + CoA -> Acetyl-CoA + Propanoyl-CoA in the cytoplasm. 2-Methylacetyl-CoA thiolase (EC 2.3.1.16), encoded by SARO_RS05335 or SARO_RS06110 or SARO_RS11820 or SARO_RS04340 or SARO_RS11610 or SARO_RS19705 or SARO_RS04040.
- CoA + 3-oxopropanoate + NAD+ -> Acetyl-CoA + CO2 + NADH in the cytoplasm. methylmalonate-semialdehyde dehydrogenase (malonic semialdehyde) (EC 1.2.1.27), encoded by SARO_RS04280.
- Acetoacetate + Succinyl-CoA -> Acetoacetyl-CoA + Succinate in the cytoplasm. 3-oxoacid CoA-transferase (Succinyl-CoA: acetoacetate) (EC 2.8.3.5), encoded by SARO_RS19995 or SARO_RS02825 or SARO_RS02835.

Genes: SARO_RS11385, SARO_RS19590, SARO_RS09915, SARO_RS04295, SARO_RS04300, SARO_RS04305, SARO_RS05210, SARO_RS09920, SARO_RS09925, SARO_RS11405, SARO_RS11375, SARO_RS11380, SARO_RS09570, SARO_RS09565, SARO_RS19580, SARO_RS19660, SARO_RS06105, SARO_RS01415, SARO_RS00655, SARO_RS08545, SARO_RS06120, SARO_RS19000, SARO_RS19805, SARO_RS08250, SARO_RS04975, SARO_RS08930, SARO_RS04310, SARO_RS02760, SARO_RS04350, SARO_RS13560, SARO_RS13515, SARO_RS05850, SARO_RS05835, SARO_RS05335, SARO_RS06110, SARO_RS11820, SARO_RS04340, SARO_RS11610, SARO_RS19705, SARO_RS04040, SARO_RS08235, SARO_RS08240, SARO_RS04280, SARO_RS19995, SARO_RS02825, SARO_RS02835, SARO_RS12655

Subsystem: Valine, leucine, and isoleucine metabolism